Organism: Sulfoacidibacillus thermotolerans. Proteins placed by automatic annotation (unreviewed entries).

Sub-pathway: alpha-ribazole from 5,6-dimethylbenzimidazole
Step 1 of 2: nicotinate-nucleotide--dimethylbenzimidazole phosphoribosyltransferase (EC 2.4.2.21). Genes: cobT (BM613_07350, A0A2U3D8S0)
  5,6-dimethylbenzimidazole + nicotinate beta-D-ribonucleotide = alpha-ribazole 5'-phosphate + nicotinate + H(+) [RHEA:11196]

Pathway: alpha-ribazole biosynthesis (nucleoside biosynthesis) in Sulfoacidibacillus thermotolerans.
